Lysine metabolism in Cellulomonas massiliensis MGYG HGUT 01416
Subsystem of AGORA2 Cellulomonas massiliensis MGYG HGUT 01416, a genome-scale metabolic model of Cellulomonas massiliensis MGYG HGUT 01416, version 2.01. It holds 7 reactions and 6 genes.

reaction | equation | compartment | EC | gene rule | PMID
L2A6ODs: L-2-Amino-6-oxopimelate conversion to 2,3,4,5-Tetrahydrodipicolinate (spontaneous) | L-2-Amino-6-oxopimelate -> H2O + H+ + 2,3,4,5-Tetrahydrodipicolinate | cytosol | - | - | -
THDPS: tetrahydrodipicolinate succinylase | H2O + Succinyl-CoA + 2,3,4,5-Tetrahydrodipicolinate -> CoA + N-Succinyl-2-L-amino-6-oxoheptanedioate | cytosol | 2.3.1.117 | Cellulomonas_massiliensis_MGYG_HGUT_01416__.RAST.CDS.110 | -
SDPTA: succinyldiaminopimelate transaminase | 2-Oxoglutarate + N-Succinyl-LL-2,6-diaminoheptanedioate <-> L-glutamate + N-Succinyl-2-L-amino-6-oxoheptanedioate | cytosol | 2.6.1.17 | Cellulomonas_massiliensis_MGYG_HGUT_01416__.RAST.CDS.2681 | -
SDPDS: succinyl-diaminopimelate desuccinylase | H2O + N-Succinyl-LL-2,6-diaminoheptanedioate -> LL-2,6-Diaminoheptanedioate + Succinate | cytosol | 3.5.1.18 | Cellulomonas_massiliensis_MGYG_HGUT_01416__.RAST.CDS.109 | -
DAPE: diaminopimelate epimerase | LL-2,6-Diaminoheptanedioate <-> meso-2,6-Diaminoheptanedioate | cytosol | 5.1.1.7 | Cellulomonas_massiliensis_MGYG_HGUT_01416__.RAST.CDS.2757 | -
DAPDC: diaminopimelate decarboxylase | meso-2,6-Diaminoheptanedioate + H+ -> CO2 + L-lysine | cytosol | 4.1.1.20 | Cellulomonas_massiliensis_MGYG_HGUT_01416__.RAST.CDS.42 | -
LYSDC: lysine decarboxylase | H+ + L-lysine -> 1,5-Diaminopentane + CO2 | cytosol | 4.1.1.18 | Cellulomonas_massiliensis_MGYG_HGUT_01416__.RAST.CDS.526 | -